RNA biosynthesis > transcriptional regulation > B3  transcription factor superfamily > transcription factor (LAV-ABI3)
Zea mays, MapMan bin assignment (MapMan store resource 537)

Identifier: 15.5.5.5
Parent bin: RNA biosynthesis > transcriptional regulation > B3  transcription factor superfamily

Genes assigned to this bin (5):
LOC100272565, LOC542523, LOC100286038, LOC103636228, LOC103628923
